Pathway: Fatty acid degradation - Limosilactobacillus mucosae
KEGG pathway lmu00071
Organism: Limosilactobacillus mucosae (Prokaryotes > Bacteria > Bacilli > Limosilactobacillus)
Projected from a reference pathway through KEGG orthologs, so not all of it need apply to this organism.
Class: Metabolism > Lipid metabolism

Reactions:
3-Oxohexanoyl-CoA <=> Butanoyl-CoA + Acetyl-CoA. Acetyl-CoA + Butanoyl-CoA <=> CoA + 3-Oxohexanoyl-CoA (R01177, EC 2.3.1.9). Catalysed by acetyl-CoA C-acetyltransferase: LBLM1_07370.
Acetoacetyl-CoA <=> Acetyl-CoA. 2 Acetyl-CoA <=> CoA + Acetoacetyl-CoA (R00238, EC 2.3.1.9). Catalysed by acetyl-CoA C-acetyltransferase: LBLM1_07370.
Primary alcohol <=> Aldehyde. Primary alcohol + NAD+ <=> Aldehyde + NADH + H+ (R00623, EC 1.1.1.1). Catalysed by acetaldehyde dehydrogenase / alcohol dehydrogenase: LBLM1_09530; alcohol dehydrogenase, propanol-preferring: LBLM1_01140, LBLM1_01450.
